Organism: Sus scrofa

Inferred computationally, by protein orthology, from the curated human pathway; names of forms and residue numbers follow that pathway's proteins.

Steps, following the curated links (steps without a link are placed after those that make their inputs):

Step 1. LCAT + discoidal HDL <=> LCAT:discoidal HDL complex
Reaction: LCAT + discoidal HDL → LCAT:discoidal HDL complex
Compartment: extracellular region
Where:
  discoidal HDL = complex of 2 APOA1(25-267), 10 CHOL, 25 PL
  CHOL = cholesterol
  PL = phospholipid
  LCAT:discoidal HDL complex = complex of LCAT, discoidal HDL
PMID: 9829992, 11111093
Follows, from another pathway: Apolipoprotein A-I binds membrane-associated cholesterol and phospholipid to form a discoidal HDL particle

Step 2. LCAT:discoidal HDL complex <=> LCAT + discoidal HDL
Reaction: LCAT:discoidal HDL complex → LCAT + discoidal HDL
Compartment: extracellular region
PMID: 9829992

Step 3. LCAT + spherical HDL <=> LCAT:spherical HDL complex
Reaction: LCAT + spherical HDL → LCAT:spherical HDL complex
Compartment: extracellular region
Where:
  spherical HDL = complex of 4 APOA1(25-267), 160 CHEST, 20 TAGs, 40 CHOL, 140 PL
  CHEST = cholesteryl ester
  TAGs = triglyceride
  LCAT:spherical HDL complex = complex of LCAT, spherical HDL
PMID: 9829992, 11111093
Leads to: step 4

Step 4. LCAT:spherical HDL complex <=> LCAT + spherical HDL
Reaction: LCAT:spherical HDL complex → LCAT + spherical HDL
Compartment: extracellular region
PMID: 9829992

Step 5. Spherical HDL binds C and E apolipoproteins
Reaction: APOE + APOC2 + spherical HDL + APOC3 → spherical HDL:apoC-II:apoC-III:apoE
Compartment: extracellular region
Where:
  spherical HDL:apoC-II:apoC-III:apoE = complex of APOE, APOC2, spherical HDL, APOC3
PMID: 16968945

Step 6. ABCG1-mediated transport of intracellular cholesterol to the cell surface
Reaction: H2O [cytosol] + CHOL [transport vesicle membrane] + ATP [cytosol] → ADP [cytosol] + Pi [cytosol] + CHOL [plasma membrane]
Catalyst: ABCG1 dimer [plasma membrane], cholesterol transfer activity
Where:
  ABCG1 dimer = complex of 2 ABCG1
PMID: 15994327
Leads to: step 9, step 10

Step 7. cholesterol + phosphatidylcholine (lecithin) => cholesterol ester + 2-lysophosphatidylcholine (lysolecithin)
Reaction: PC + CHOL → 1-acyl LPC + CHEST
Compartment: extracellular region
Catalyst: LCAT, phosphatidylcholine-sterol O-acyltransferase activity (EC 2.3.1.43)
Activators (+): APOA1(25-267)
Where:
  PC = 1,2-diacyl-sn-glycero-3-phosphocholine
  1-acyl LPC = 1-O-acyl-sn-glycero-3-phosphocholine(1+)
PMID: 4340992, 9829992, 4335615
Leads to: step 8

Step 8. Serum albumin binds 2-lysophosphatidylcholine
Reaction: 2 1-acyl LPC + ALB → albumin:2-lysophosphatidylcholine complex
Compartment: extracellular region
Where:
  albumin:2-lysophosphatidylcholine complex = complex of 2 1-acyl LPC, ALB
PMID: 4360812, 5865378

Step 9. Spherical HDL binds membrane-associated free cholesterol and phospholipids
Reaction: 2 PL [plasma membrane] + spherical HDL [extracellular region] + 2 CHOL [plasma membrane] → enlarged spherical HDL [extracellular region]
Activators (+): PLTP-1 [extracellular region]
Where:
  enlarged spherical HDL = complex of 4 APOA1(25-267), 160 CHEST, 20 TAGs, 42 CHOL, 142 PL
PMID: 14559902

Step 10. Discoidal HDL binds membrane-associated free cholesterol
Reaction: discoidal HDL [extracellular region] + CHOL [plasma membrane] → discoidal HDL:cholesterol [extracellular region]
Where:
  discoidal HDL:cholesterol = complex of discoidal HDL, CHOL
PMID: 15994327, 17095732, 16968945
Follows, from another pathway: Apolipoprotein A-I binds membrane-associated cholesterol and phospholipid to form a discoidal HDL particle

Step 11. LIPG dimer hydrolyzes HDL-associated TAG to DAG and LCFA
Reaction: H2O + TAGs → DAGs + LCFAs
Compartment: extracellular region
Catalyst: LIPG dimer, lipoprotein lipase activity (EC 3.1.1.34)
Where:
  DAGs = diglyceride
  LCFAs = long-chain fatty acid
  LIPG dimer = complex of 2 LIPG
PMID: 19567873

Members (9): ABCG1, ALB, APOA1, APOC2, APOC3, APOE, LCAT, LIPG, PLTP

These steps make up the pathway: HDL remodeling
Reactome R-SSC-8964058; GO: high-density lipoprotein particle remodeling (GO:0034375)

Parent pathway: Plasma lipoprotein remodeling

PMID: 18460328, 15994327, 16326978